Beta-ketoadipate pathway in Kribbella jiaozuonensis

Class: Aromatic compound metabolism. Proteins placed by automatic annotation (unreviewed entries).

Sub-pathway: 5-oxo-4,5-dihydro-2-furylacetate from catechol
Step 3 of 3: muconolactone Delta-isomerase (EC 5.3.3.4). Genes: catC (FDA38_06035, A0A4U3M0Z3)
  (S)-muconolactone = (4,5-dihydro-5-oxofuran-2-yl)-acetate [RHEA:12348]
